# LAMB1
Organism: Homo sapiens
Modification: phosphorylation
Evidence: text mining, prediction, high-throughput screens or automatic expansion of pathway diagrams; not curated as such by hand; the effect may be indirect
Protein name: Laminin subunit beta-1

Proteins and sites reported downstream:
PTK2: Tyr397 [Sparser; PMID 25352829]